Biosynthesis of unsaturated fatty acids - Pempheris klunzingeri
KEGG pathway pklu01040
Organism: Pempheris klunzingeri (Eukaryotes > Animals > Fishes > other Teleostei)
Projected from a reference pathway through KEGG orthologs, so not all of it need apply to this organism.
Only part of this genome's gene assignments is listed here.
Class: Metabolism > Lipid metabolism

## beta-Oxidation, peroxisome, VLCFA (module M00861, complete in this genome)
(1) (6Z,9Z,12Z,15Z,18Z,21Z)-Tetracosahexaenoyl-CoA => (2E,6Z,9Z,12Z,15Z,18Z,21Z)-Tetracosaheptaenoyl-CoA. (6Z,9Z,12Z,15Z,18Z,21Z)-Tetracosahexaenoyl-CoA + Oxygen <=> (2E,6Z,9Z,12Z,15Z,18Z,21Z)-Tetracosaheptaenoyl-CoA + Hydrogen peroxide (R07934, EC 1.3.3.6). Catalysed by acyl-CoA oxidase: acox3 (139222538), acox1 (139225675).
(2) (2E,6Z,9Z,12Z,15Z,18Z,21Z)-Tetracosaheptaenoyl-CoA => (3R,6Z,9Z,12Z,15Z,18Z,21Z)-3-Hydroxytetracosahexaenoyl-CoA. (3R,6Z,9Z,12Z,15Z,18Z,21Z)-3-Hydroxytetracosahexaenoyl-CoA <=> (2E,6Z,9Z,12Z,15Z,18Z,21Z)-Tetracosaheptaenoyl-CoA + H2O (R07935, EC 4.2.1.119). Catalysed by (3R)-3-hydroxyacyl-CoA dehydrogenase / 3a,7a,12a-trihydroxy-5b-cholest-24-enoyl-CoA hydratase / enoyl-CoA hydratase 2: hsd17b4 (139203863).
(3) (3R,6Z,9Z,12Z,15Z,18Z,21Z)-3-Hydroxytetracosahexaenoyl-CoA => (6Z,9Z,12Z,15Z,18Z,21Z)-3-Oxotetracosahexaenoyl-CoA. (3R,6Z,9Z,12Z,15Z,18Z,21Z)-3-Hydroxytetracosahexaenoyl-CoA + NAD+ <=> (6Z,9Z,12Z,15Z,18Z,21Z)-3-Oxotetracosahexaenoyl-CoA + NADH + H+ (R07936, EC 1.1.1.-). Catalysed by (3R)-3-hydroxyacyl-CoA dehydrogenase / 3a,7a,12a-trihydroxy-5b-cholest-24-enoyl-CoA hydratase / enoyl-CoA hydratase 2: hsd17b4.
(4) (6Z,9Z,12Z,15Z,18Z,21Z)-3-Oxotetracosahexaenoyl-CoA => (4Z,7Z,10Z,13Z,16Z,19Z)-Docosahexaenoyl-CoA. (4Z,7Z,10Z,13Z,16Z,19Z)-Docosahexaenoyl-CoA + Acetyl-CoA <=> CoA + (6Z,9Z,12Z,15Z,18Z,21Z)-3-Oxotetracosahexaenoyl-CoA (R07937, EC 2.3.1.16, 2.3.1.176). Catalysed by acetyl-CoA acyltransferase 1: acaa1 (139223605); sterol carrier protein 2: scp2a (139214239).
(5) New starting compound: (6Z,9Z,12Z,15Z,18Z)-Tetracosapentaenoyl-CoA => (2E,6Z,9Z,12Z,15Z,18Z)-Tetracosahexaenoyl-CoA. (6Z,9Z,12Z,15Z,18Z)-Tetracosapentaenoyl-CoA + Oxygen <=> (2E,6Z,9Z,12Z,15Z,18Z)-Tetracosahexaenoyl-CoA + Hydrogen peroxide (R07950, EC 1.3.3.6). Catalysed by acyl-CoA oxidase: acox3, acox1.
(6) (2E,6Z,9Z,12Z,15Z,18Z)-Tetracosahexaenoyl-CoA => (3R,6Z,9Z,12Z,15Z,18Z)-3-Hydroxytetracosapentaenoyl-CoA. (3R,6Z,9Z,12Z,15Z,18Z)-3-Hydroxytetracosapentaenoyl-CoA <=> (2E,6Z,9Z,12Z,15Z,18Z)-Tetracosahexaenoyl-CoA + H2O (R07951, EC 4.2.1.119). Catalysed by (3R)-3-hydroxyacyl-CoA dehydrogenase / 3a,7a,12a-trihydroxy-5b-cholest-24-enoyl-CoA hydratase / enoyl-CoA hydratase 2: hsd17b4.
(7) (3R,6Z,9Z,12Z,15Z,18Z)-3-Hydroxytetracosapentaenoyl-CoA => (6Z,9Z,12Z,15Z,18Z)-3-Oxotetracosapentaenoyl-CoA. (3R,6Z,9Z,12Z,15Z,18Z)-3-Hydroxytetracosapentaenoyl-CoA + NAD+ <=> (6Z,9Z,12Z,15Z,18Z)-3-Oxotetracosapentaenoyl-CoA + NADH + H+ (R07952, EC 1.1.1.-). Catalysed by (3R)-3-hydroxyacyl-CoA dehydrogenase / 3a,7a,12a-trihydroxy-5b-cholest-24-enoyl-CoA hydratase / enoyl-CoA hydratase 2: hsd17b4.
(8) (6Z,9Z,12Z,15Z,18Z)-3-Oxotetracosapentaenoyl-CoA => (4Z,7Z,10Z,13Z,16Z)-Docosapentaenoyl-CoA. (4Z,7Z,10Z,13Z,16Z)-Docosapentaenoyl-CoA + Acetyl-CoA <=> CoA + (6Z,9Z,12Z,15Z,18Z)-3-Oxotetracosapentaenoyl-CoA (R07953, EC 2.3.1.16, 2.3.1.176). Catalysed by acetyl-CoA acyltransferase 1: acaa1; sterol carrier protein 2: scp2a.

## Further reactions
* Palmitoyl-CoA => Hexadecanoic acid. Palmitoyl-CoA + H2O <=> CoA + Hexadecanoic acid (R01274, EC 3.1.2.2). Catalysed by acyl-coenzyme A thioesterase 7: acot7 (139210249).
* 3-Oxostearoyl-CoA + NADPH + H+ => NADP+ + 3-Hydroxyoctadecanoyl-CoA. 3-Oxostearoyl-CoA + NADPH + H+ <=> 3-Hydroxyoctadecanoyl-CoA + NADP+ (R07759, EC 1.1.1.330). Catalysed by 17beta-estradiol 17-dehydrogenase / very-long-chain 3-oxoacyl-CoA reductase: hsd17b12a (139201658), hsd17b12b (139204216), hsd20b2 (139213357).
* 3-Hydroxyoctadecanoyl-CoA => (2E)-Octadecenoyl-CoA. 3-Hydroxyoctadecanoyl-CoA <=> (2E)-Octadecenoyl-CoA + H2O (R07760, EC 4.2.1.134). Catalysed by very-long-chain (3R)-3-hydroxyacyl-CoA dehydratase: hacd3 (139200957), 139200994, hacd2 (139208385), hacd1 (139221300), hacd4 (139222882).
* NADPH + H+ + (2E)-Octadecenoyl-CoA => Stearoyl-CoA. (2E)-Octadecenoyl-CoA + NADPH + H+ <=> Stearoyl-CoA + NADP+ (R07761, EC 1.3.1.93). Catalysed by very-long-chain enoyl-CoA reductase: tecrb (139198933), tecra (139216618), tecrl2a (139221119).
* Stearoyl-CoA => Oleoyl-CoA. Stearoyl-CoA + 2 Ferrocytochrome b5 + Oxygen + 2 H+ <=> Oleoyl-CoA + 2 Ferricytochrome b5 + 2 H2O (R02222, EC 1.14.19.1). Catalysed by stearoyl-CoA desaturase (Delta-9 desaturase): scdb (139210482), scd (139219907).
* Oleoyl-CoA => (9Z)-Octadecenoic acid. Oleoyl-CoA + H2O <=> CoA + (9Z)-Octadecenoic acid (R08176, EC 3.1.2.2). Catalysed by acyl-coenzyme A thioesterase 7: acot7.
* Linoleoyl-CoA => gamma-Linolenoyl-CoA. Linoleoyl-CoA + 2 Ferrocytochrome b5 + Oxygen + 2 H+ <=> gamma-Linolenoyl-CoA + 2 Ferricytochrome b5 + 2 H2O (R03814, EC 1.14.19.3). Catalysed by acyl-CoA 6-desaturase (Delta-6 desaturase): fads2 (139201932).
* gamma-Linolenoyl-CoA => (6Z,9Z,12Z)-Octadecatrienoic acid. gamma-Linolenoyl-CoA + H2O <=> CoA + (6Z,9Z,12Z)-Octadecatrienoic acid (R08181, EC 3.1.2.2). Catalysed by acyl-coenzyme A thioesterase 7: acot7.
* Linoleoyl-CoA => Linoleate. Linoleoyl-CoA + H2O <=> CoA + Linoleate (R08177, EC 3.1.2.2). Catalysed by acyl-coenzyme A thioesterase 7: acot7.
* (9Z,12Z,15Z)-Octadecatrienoyl-CoA => (6Z,9Z,12Z,15Z)-Octadecatetraenoyl-CoA. (9Z,12Z,15Z)-Octadecatrienoyl-CoA + 2 Ferrocytochrome b5 + Oxygen + 2 H+ <=> (6Z,9Z,12Z,15Z)-Octadecatetraenoyl-CoA + 2 Ferricytochrome b5 + 2 H2O (R07933, EC 1.14.19.3). Catalysed by acyl-CoA 6-desaturase (Delta-6 desaturase): fads2.
* (9Z,12Z,15Z)-Octadecatrienoyl-CoA => (9Z,12Z,15Z)-Octadecatrienoic acid. (9Z,12Z,15Z)-Octadecatrienoyl-CoA + H2O <=> CoA + (9Z,12Z,15Z)-Octadecatrienoic acid (R08178, EC 3.1.2.2). Catalysed by acyl-coenzyme A thioesterase 7: acot7.
* Oleoyl-CoA => (6Z,9Z)-Octadecadienoyl-CoA. Oleoyl-CoA + 2 Ferrocytochrome b5 + Oxygen + 2 H+ <=> (6Z,9Z)-Octadecadienoyl-CoA + 2 Ferricytochrome b5 + 2 H2O (R12167, EC 1.14.19.3). Catalysed by acyl-CoA 6-desaturase (Delta-6 desaturase): fads2.
* Stearoyl-CoA => Octadecanoic acid. Stearoyl-CoA + H2O <=> CoA + Octadecanoic acid (R08174, EC 3.1.2.2). Catalysed by acyl-coenzyme A thioesterase 7: acot7.
* (9Z,12Z,15Z,18Z,21Z)-Tetracosapentaenoyl-CoA => (6Z,9Z,12Z,15Z,18Z,21Z)-Tetracosahexaenoyl-CoA. (9Z,12Z,15Z,18Z,21Z)-Tetracosapentaenoyl-CoA + 2 Ferrocytochrome b5 + Oxygen + 2 H+ <=> (6Z,9Z,12Z,15Z,18Z,21Z)-Tetracosahexaenoyl-CoA + 2 Ferricytochrome b5 + 2 H2O (R11110, EC 1.14.19.3). Catalysed by acyl-CoA 6-desaturase (Delta-6 desaturase): fads2.
* (9Z,12Z,15Z,18Z)-Tetracosatetraenoyl-CoA => (6Z,9Z,12Z,15Z,18Z)-Tetracosapentaenoyl-CoA. (9Z,12Z,15Z,18Z)-Tetracosatetraenoyl-CoA + 2 Ferrocytochrome b5 + Oxygen + 2 H+ <=> (6Z,9Z,12Z,15Z,18Z)-Tetracosapentaenoyl-CoA + 2 Ferricytochrome b5 + 2 H2O (R11111, EC 1.14.19.3). Catalysed by acyl-CoA 6-desaturase (Delta-6 desaturase): fads2.
* Icosenoyl-CoA => (8Z,11Z)-Icosadienoyl-CoA. Icosenoyl-CoA + 2 Ferrocytochrome b5 + Oxygen + 2 H+ <=> (8Z,11Z)-Icosadienoyl-CoA + 2 Ferricytochrome b5 + 2 H2O (R12168, EC 1.14.19.3). Catalysed by acyl-CoA 6-desaturase (Delta-6 desaturase): fads2.
* (11Z,14Z,17Z)-Icosatrienoyl-CoA => (8Z,11Z,14Z,17Z)-Icosatetraenoyl-CoA. (11Z,14Z,17Z)-Icosatrienoyl-CoA + 2 Ferrocytochrome b5 + Oxygen + 2 H+ <=> (8Z,11Z,14Z,17Z)-Icosatetraenoyl-CoA + 2 Ferricytochrome b5 + 2 H2O (R12170, EC 1.14.19.3). Catalysed by acyl-CoA 6-desaturase (Delta-6 desaturase): fads2.
* (11Z,14Z)-Icosadienoyl-CoA => 8,11,14-Eicosatrienoyl-CoA. (11Z,14Z)-Icosadienoyl-CoA + 2 Ferrocytochrome b5 + Oxygen + 2 H+ <=> 8,11,14-Eicosatrienoyl-CoA + 2 Ferricytochrome b5 + 2 H2O (R12171, EC 1.14.19.3). Catalysed by acyl-CoA 6-desaturase (Delta-6 desaturase): fads2.
* Palmitoyl-CoA => Sapienoyl-CoA. Palmitoyl-CoA + 2 Ferrocytochrome b5 + Oxygen + 2 H+ <=> Sapienoyl-CoA + 2 Ferricytochrome b5 + 2 H2O (R12172, EC 1.14.19.3). Catalysed by acyl-CoA 6-desaturase (Delta-6 desaturase): fads2.
* Palmitoyl-CoA => Palmitoleoyl-CoA. Palmitoyl-CoA + 2 Ferrocytochrome b5 + Oxygen + 2 H+ <=> Palmitoleoyl-CoA + 2 Ferricytochrome b5 + 2 H2O (R12173, EC 1.14.19.1). Catalysed by stearoyl-CoA desaturase (Delta-9 desaturase): scdb, scd.

## Other genes on the map
* 139220619: bile acid-CoA:amino acid N-acyltransferase [K00659; EC 2.3.1.65, 3.1.2.27, 3.1.2.2]
* elovl5 (139210574): elongation of very long chain fatty acids protein 5 [K10244; EC 2.3.1.199]
* elovl8b (139202389): elongation of very long chain fatty acids protein 4 [K10249; EC 2.3.1.199]
* elovl4a (139205693): elongation of very long chain fatty acids protein 4 [K10249; EC 2.3.1.199]
* elovl8a (139214166): elongation of very long chain fatty acids protein 4 [K10249; EC 2.3.1.199]
* 139217496: elongation of very long chain fatty acids protein 4 [K10249; EC 2.3.1.199]
* elovl7a (139203965): elongation of very long chain fatty acids protein 7 [K10250; EC 2.3.1.199]

## Modules complete in this genome
* Fatty acid elongation in endoplasmic reticulum (M00415)
* beta-Oxidation, peroxisome, VLCFA (M00861)
